Ubiquinone and other terpenoid-quinone biosynthesis - Diospyros lotus (date-plum)
KEGG pathway dlt00130
Organism: Diospyros lotus (date-plum) (Eukaryotes > Plants > Eudicots > Ebony family)
Genes are placed on KEGG's reference pathway by orthology. The organism may not use every step.
Only part of this genome's gene assignments is listed here.
Class: Metabolism > Metabolism of cofactors and vitamins

## Phylloquinone biosynthesis, chorismate (+ phytyl-PP) => phylloquinol (module M00932, complete in this genome)
1. Chorismate <=> Isochorismate (R01717, EC 5.4.4.2). Catalysed by menaquinone-specific isochorismate synthase: 127790367; isochorismate synthase / 2-succinyl-5-enolpyruvyl-6-hydroxy-3-cyclohexene-1-carboxylate synthase / 2-succinyl-6-hydroxy-2,4-cyclohexadiene-1-carboxylate synthase / o-succinylbenzoate synthase: 127805985.
2. Isochorismate => 2-Succinyl-5-enolpyruvyl-6-hydroxy-3-cyclohexene-1-carboxylate. Isochorismate + 2-Oxoglutarate <=> 2-Succinyl-5-enolpyruvyl-6-hydroxy-3-cyclohexene-1-carboxylate + CO2 (R08165, EC 2.2.1.9). Catalysed by isochorismate synthase / 2-succinyl-5-enolpyruvyl-6-hydroxy-3-cyclohexene-1-carboxylate synthase / 2-succinyl-6-hydroxy-2,4-cyclohexadiene-1-carboxylate synthase / o-succinylbenzoate synthase: 127805985.
3. 2-Succinyl-5-enolpyruvyl-6-hydroxy-3-cyclohexene-1-carboxylate => (1R,6R)-6-Hydroxy-2-succinylcyclohexa-2,4-diene-1-carboxylate. 2-Succinyl-5-enolpyruvyl-6-hydroxy-3-cyclohexene-1-carboxylate <=> (1R,6R)-6-Hydroxy-2-succinylcyclohexa-2,4-diene-1-carboxylate + Pyruvate (R08166, EC 4.2.99.20). Catalysed by isochorismate synthase / 2-succinyl-5-enolpyruvyl-6-hydroxy-3-cyclohexene-1-carboxylate synthase / 2-succinyl-6-hydroxy-2,4-cyclohexadiene-1-carboxylate synthase / o-succinylbenzoate synthase: 127805985.
4. (1R,6R)-6-Hydroxy-2-succinylcyclohexa-2,4-diene-1-carboxylate => 2-Succinylbenzoate. 2-Succinylbenzoate + H2O <=> (1R,6R)-6-Hydroxy-2-succinylcyclohexa-2,4-diene-1-carboxylate (R04031, EC 4.2.1.113). Catalysed by isochorismate synthase / 2-succinyl-5-enolpyruvyl-6-hydroxy-3-cyclohexene-1-carboxylate synthase / 2-succinyl-6-hydroxy-2,4-cyclohexadiene-1-carboxylate synthase / o-succinylbenzoate synthase: 127805985.
5. 2-Succinylbenzoate => 2-Succinylbenzoyl-CoA. ATP + 2-Succinylbenzoate + CoA <=> AMP + Diphosphate + 2-Succinylbenzoyl-CoA (R04030, EC 6.2.1.26). Catalysed by o-succinylbenzoate---CoA ligase: 127792919.
6. 2-Succinylbenzoyl-CoA <=> 1,4-Dihydroxy-2-naphthoyl-CoA. 2-Succinylbenzoyl-CoA <=> 1,4-Dihydroxy-2-naphthoyl-CoA + H2O (R07263, EC 4.1.3.36). Catalysed by naphthoate synthase: 127810711.
7. 1,4-Dihydroxy-2-naphthoyl-CoA => 1,4-Dihydroxy-2-naphthoate. 1,4-Dihydroxy-2-naphthoyl-CoA + H2O <=> 1,4-Dihydroxy-2-naphthoate + CoA (R07262, EC 3.1.2.28). Catalysed by 1,4-dihydroxy-2-naphthoyl-CoA hydrolase: 127811717.
8. 1,4-Dihydroxy-2-naphthoate => 2-Carboxy-1,4-naphthoquinone. Reaction R12254.
9. 2-Carboxy-1,4-naphthoquinone + Phytyl diphosphate => 2-Phytyl-1,4-naphthoquinone. Phytyl diphosphate + 2-Carboxy-1,4-naphthoquinone <=> 2-Phytyl-1,4-naphthoquinone + Diphosphate + CO2 (R12255, EC 2.5.1.130). Catalysed by 2-carboxy-1,4-naphthoquinone phytyltransferase: 127810316.
10. 2-Phytyl-1,4-naphthoquinone => Demethylphylloquinol. 2-Phytyl-1,4-naphthoquinone + NADPH + H+ <=> Demethylphylloquinol + NADP+ (R11061, EC 1.6.5.12). Catalysed by demethylphylloquinone reductase: 127800706.
11. Demethylphylloquinol => Phylloquinol. Demethylphylloquinol + S-Adenosyl-L-methionine <=> Phylloquinol + S-Adenosyl-L-homocysteine (R04994, EC 2.1.1.329). Catalysed by demethylphylloquinol methyltransferase: 127797273.

## Ubiquinone biosynthesis, eukaryotes, 4-hydroxybenzoate + polyprenyl-PP => ubiquinone (module M00128, partly present)
1. 4-Hydroxybenzoate + all-trans-Polyprenyl diphosphate => 4-Hydroxy-3-polyprenylbenzoate. all-trans-Polyprenyl diphosphate + 4-Hydroxybenzoate <=> 4-Hydroxy-3-polyprenylbenzoate + Diphosphate (R05000, EC 2.5.1.39). Catalysed by 4-hydroxybenzoate polyprenyltransferase: 127809125.
2. 4-Hydroxy-3-polyprenylbenzoate => 3,4-Dihydroxy-5-polyprenylbenzoate. 4-Hydroxy-3-polyprenylbenzoate + 2 Reduced [2Fe-2S] ferredoxin + Oxygen + 2 H+ <=> 3,4-Dihydroxy-5-polyprenylbenzoate + 2 Oxidized [2Fe-2S] ferredoxin + H2O (R08770, EC 1.14.15.45). Catalysed by 4-hydroxy-3-polyprenylbenzoate 5-hydroxylase / 2-methoxy-6-polyprenylphenol 4-hydroxylase: 127812191.
3. 3,4-Dihydroxy-5-polyprenylbenzoate => 3-Methoxy-4-hydroxy-5-polyprenylbenzoate. 3,4-Dihydroxy-5-polyprenylbenzoate + S-Adenosyl-L-methionine <=> 3-Methoxy-4-hydroxy-5-polyprenylbenzoate + S-Adenosyl-L-homocysteine (R08771, EC 2.1.1.114). Catalysed by polyprenyldihydroxybenzoate methyltransferase / 3-demethylubiquinol 3-O-methyltransferase: 127792476.
4. 3-Methoxy-4-hydroxy-5-polyprenylbenzoate => 2-Polyprenyl-6-methoxyphenol. 3-Methoxy-4-hydroxy-5-polyprenylbenzoate <=> 2-Polyprenyl-6-methoxyphenol + CO2 (R08772, EC 4.1.1.130). Catalysed by 4-hydroxy-3-methoxy-5-polyprenylbenzoate decarboxylase: 127800201.
5. 2-Polyprenyl-6-methoxyphenol => 2-Methoxy-6-all-trans-polyprenyl-1,4-benzoquinol. 2-Polyprenyl-6-methoxyphenol + 2 Reduced [2Fe-2S] ferredoxin + Oxygen + 2 H+ <=> 2-Methoxy-6-all-trans-polyprenyl-1,4-benzoquinol + 2 Oxidized [2Fe-2S] ferredoxin + H2O (R13426, EC 1.14.15.46). Catalysed by 4-hydroxy-3-polyprenylbenzoate 5-hydroxylase / 2-methoxy-6-polyprenylphenol 4-hydroxylase: 127812191.
6. 2-Methoxy-6-all-trans-polyprenyl-1,4-benzoquinol => 5-Methoxy-2-methyl-3-(all-trans-polyprenyl)benzene-1,4-diol. S-Adenosyl-L-methionine + 2-Methoxy-6-all-trans-polyprenyl-1,4-benzoquinol <=> S-Adenosyl-L-homocysteine + 5-Methoxy-2-methyl-3-(all-trans-polyprenyl)benzene-1,4-diol (R09737, EC 2.1.1.201). Catalysed by 2-methoxy-6-polyprenyl-1,4-benzoquinol methylase: 127811934.
7. 5-Methoxy-2-methyl-3-(all-trans-polyprenyl)benzene-1,4-diol <=> 2-Polyprenyl-3-methyl-6-methoxy-1,4-benzoquinone. Reaction R13456.
8. 2-Polyprenyl-3-methyl-6-methoxy-1,4-benzoquinone => 2-Polyprenyl-3-methyl-5-hydroxy-6-methoxy-1,4-benzoquinone. Reaction R13408.
9. 2-Polyprenyl-3-methyl-5-hydroxy-6-methoxy-1,4-benzoquinone <=> Ubiquinone. 2-Polyprenyl-3-methyl-5-hydroxy-6-methoxy-1,4-benzoquinone + S-Adenosyl-L-methionine <=> Ubiquinone + S-Adenosyl-L-homocysteine (R08781, EC 2.1.1.64). Catalysed by polyprenyldihydroxybenzoate methyltransferase / 3-demethylubiquinol 3-O-methyltransferase: 127792476.

## Tocopherol/tocotorienol biosynthesis, homogentisate + phytyl/geranylgeranyl-PP => tocopherol/tocotorienol (module M00112, partly present)
1. Phytyl diphosphate + Homogentisate => 2-Methyl-6-phytylquinol. Phytyl diphosphate + Homogentisate <=> 2-Methyl-6-phytylquinol + Diphosphate + CO2 (R07500, EC 2.5.1.115). Catalysed by homogentisate phytyltransferase / homogentisate geranylgeranyltransferase: 127794545.
2. 2-Methyl-6-phytylquinol => 2,3-Dimethyl-5-phytylquinol. Reaction R07501.
3. 2,3-Dimethyl-5-phytylquinol <=> gamma-Tocopherol (R07502, EC 5.5.1.24). Catalysed by tocopherol cyclase: 127813082.
4. gamma-Tocopherol => alpha-Tocopherol. Reaction R07236.
5. From the product of step 1: 2-Methyl-6-phytylquinol <=> delta-Tocopherol (R07503, EC 5.5.1.24). Catalysed by tocopherol cyclase: 127813082.
6. delta-Tocopherol => beta-Tocopherol. Reaction R07504.
7. From the substrate of step 1: Geranylgeranyl diphosphate + Homogentisate => 6-Geranylgeranyl-2-methylbenzene-1,4-diol. Geranylgeranyl diphosphate + Homogentisate <=> Diphosphate + 6-Geranylgeranyl-2-methylbenzene-1,4-diol + CO2 (R10708, EC 2.5.1.116). Catalysed by homogentisate phytyltransferase / homogentisate geranylgeranyltransferase: 127794545.
8. 6-Geranylgeranyl-2-methylbenzene-1,4-diol => 6-Geranylgeranyl-2,3-dimethylbenzene-1,4-diol. Reaction R10710.
9. 6-Geranylgeranyl-2,3-dimethylbenzene-1,4-diol => gamma-Tocotrienol. gamma-Tocotrienol <=> 6-Geranylgeranyl-2,3-dimethylbenzene-1,4-diol (R10624, EC 5.5.1.24). Catalysed by tocopherol cyclase: 127813082.
10. gamma-Tocotrienol => alpha-Tocotrienol. Reaction R10491.
11. From the product of step 7: 6-Geranylgeranyl-2-methylbenzene-1,4-diol => delta-Tocotrienol. delta-Tocotrienol <=> 6-Geranylgeranyl-2-methylbenzene-1,4-diol (R10623, EC 5.5.1.24). Catalysed by tocopherol cyclase: 127813082.
12. delta-Tocotrienol => beta-Tocotrienol. Reaction R10492.

## Further reactions
* Homogentisate + all-trans-Nonaprenyl diphosphate => 2-Methyl-6-solanyl-1,4-benzoquinol. Homogentisate + all-trans-Nonaprenyl diphosphate <=> 2-Methyl-6-solanyl-1,4-benzoquinol + Diphosphate + CO2 (R08782, EC 2.5.1.117). Catalysed by homogentisate solanesyltransferase: 127790103.
* L-Tyrosine => 3-(4-Hydroxyphenyl)pyruvate. L-Tyrosine + 2-Oxoglutarate <=> 3-(4-Hydroxyphenyl)pyruvate + L-Glutamate (R00734, EC 2.6.1.5). Catalysed by tyrosine aminotransferase: 127792395.
* 4-Coumarate => p-Coumaroyl-CoA. ATP + 4-Coumarate + CoA <=> AMP + Diphosphate + p-Coumaroyl-CoA (R01616, EC 6.2.1.12). Catalysed by 4-coumarate--CoA ligase: 127806887.
* 2-Hexaprenyl-3-methyl-5-hydroxy-6-methoxy-1,4-benzoquinone => Ubiquinone. 2-Hexaprenyl-3-methyl-5-hydroxy-6-methoxy-1,4-benzoquinone + S-Adenosyl-L-methionine <=> Ubiquinone-6 + S-Adenosyl-L-homocysteine (R02175, EC 2.1.1.64). Catalysed by polyprenyldihydroxybenzoate methyltransferase / 3-demethylubiquinol 3-O-methyltransferase: 127792476.
* S-Adenosyl-L-methionine + 3-Demethylubiquinone-9 <=> S-Adenosyl-L-homocysteine + Ubiquinone-9 (R07235, EC 2.1.1.64). Catalysed by polyprenyldihydroxybenzoate methyltransferase / 3-demethylubiquinol 3-O-methyltransferase: 127792476.
* 2-Polyprenyl-6-methoxyphenol + Oxygen <=> 2-Polyprenyl-6-methoxy-1,4-benzoquinone + H2O (R08773, EC 1.14.13.-). Catalysed by 4-hydroxy-3-polyprenylbenzoate 5-hydroxylase / 2-methoxy-6-polyprenylphenol 4-hydroxylase: 127812191.
* 2-Polyprenyl-6-methoxy-1,4-benzoquinone + S-Adenosyl-L-methionine <=> 2-Polyprenyl-3-methyl-6-methoxy-1,4-benzoquinone + S-Adenosyl-L-homocysteine (R08774). Catalysed by 2-methoxy-6-polyprenyl-1,4-benzoquinol methylase: 127811934.

## Modules complete in this genome
* Phylloquinone biosynthesis, chorismate (+ phytyl-PP) => phylloquinol (M00932)
* Plastoquinone biosynthesis, homogentisate + solanesyl-PP => plastoquinol (M00933)
